# Lipoic acid metabolism - Cyphomyrmex costatus
KEGG pathway ccoa00785
Organism: Cyphomyrmex costatus (Eukaryotes > Animals > Insects > Hymenoptera)
Derived from the reference map by orthology, which does not show that the pathway is active here.
Only part of this genome's gene assignments is listed here.
Class: Metabolism > Metabolism of cofactors and vitamins

Glycine cleavage system (module M00621, complete in this genome)
1. Glycine + Lipoylprotein <=> [Protein]-S8-aminomethyldihydrolipoyllysine + CO2 (R03425, EC 1.4.4.2). Catalysed by glycine cleavage system P protein (glycine dehydrogenase): 108780848.
2. [Protein]-S8-aminomethyldihydrolipoyllysine + Tetrahydrofolate <=> Dihydrolipoylprotein + 5,10-Methylenetetrahydrofolate + Ammonia (R04125, EC 2.1.2.10). Catalysed by glycine cleavage system T protein (aminomethyltransferase): 108777331.
3. Dihydrolipoylprotein <=> Lipoylprotein. Dihydrolipoylprotein + NAD+ <=> Lipoylprotein + NADH + H+ (R03815, EC 1.8.1.4). Catalysed by dihydrolipoyl dehydrogenase: 108773589.
4. From the substrate of step 2: Glycine + Tetrahydrofolate => Ammonia + 5,10-Methylenetetrahydrofolate. Glycine + Tetrahydrofolate + NAD+ <=> 5,10-Methylenetetrahydrofolate + Ammonia + CO2 + NADH + H+ (R01221, EC 1.4.1.27). Catalysed by glycine cleavage system P protein (glycine dehydrogenase): 108780848; dihydrolipoyl dehydrogenase: 108773589; glycine cleavage system T protein (aminomethyltransferase): 108777331; glycine cleavage system H protein: ppl (108772836).

Lipoic acid biosynthesis, animals and bacteria, octanoyl-ACP => dihydrolipoyl-H => dihydrolipoyl-E2 (module M00883, complete in this genome)
1. Octanoyl-[acp] => [Glycine cleavage system H]-N6-octanoyl-L-lysine. Octanoyl-[acp] + Glycine cleavage system H <=> [Glycine cleavage system H]-N6-octanoyl-L-lysine + Acyl-carrier protein (R12428, EC 2.3.1.181). Catalysed by lipoyl(octanoyl) transferase 2: Lipt2 (108780434).
2. [Glycine cleavage system H]-N6-octanoyl-L-lysine => Dihydrolipoylprotein. [Glycine cleavage system H]-N6-octanoyl-L-lysine + [Fe-S] cluster scaffold protein carrying a [4Fe-4S]2+ cluster + 2 S-Adenosyl-L-methionine + 2 Reduced [2Fe-2S] ferredoxin + 8 H+ <=> Dihydrolipoylprotein + [Fe-S] cluster scaffold protein + 2 Hydrogen sulfide + 4 Fe2+ + 2 L-Methionine + 2 5'-Deoxyadenosine + 2 Oxidized [2Fe-2S] ferredoxin (R12424, EC 2.8.1.8). Catalysed by lipoyl synthase: Las (108783417).
3. Dihydrolipoylprotein => Enzyme N6-(dihydrolipoyl)lysine. Dihydrolipoylprotein + Lipoyl-carrier protein E2 <=> Glycine cleavage system H + Enzyme N6-(dihydrolipoyl)lysine (R12432, EC 2.3.1.204). Catalysed by lipoyltransferase 1: Lipt1 (108780598).

Lipoic acid biosynthesis, plants and bacteria, octanoyl-ACP => dihydrolipoyl-E2/H (module M00881, partly present)
1. Octanoyl-[acp] => [Lipoyl-carrier protein E2]-N6-octanoyl-L-lysine. Octanoyl-[acp] + Lipoyl-carrier protein E2 <=> [Lipoyl-carrier protein E2]-N6-octanoyl-L-lysine + Acyl-carrier protein (R12427, EC 2.3.1.181). Catalysed by lipoyltransferase 1: Lipt1.
2. [Lipoyl-carrier protein E2]-N6-octanoyl-L-lysine => Enzyme N6-(dihydrolipoyl)lysine. [Lipoyl-carrier protein E2]-N6-octanoyl-L-lysine + [Fe-S] cluster scaffold protein carrying a [4Fe-4S]2+ cluster + 2 S-Adenosyl-L-methionine + 2 Reduced [2Fe-2S] ferredoxin + 8 H+ <=> Enzyme N6-(dihydrolipoyl)lysine + [Fe-S] cluster scaffold protein + 2 Hydrogen sulfide + 4 Fe2+ + 2 L-Methionine + 2 5'-Deoxyadenosine + 2 Oxidized [2Fe-2S] ferredoxin (R12423, EC 2.8.1.8). Catalysed by lipoyl synthase: Las.
3. From the substrate of step 1: Octanoyl-[acp] => [Glycine cleavage system H]-N6-octanoyl-L-lysine. Reaction R12428 (Lipt2), as in step 1 of module M00883.
4. [Glycine cleavage system H]-N6-octanoyl-L-lysine => Dihydrolipoylprotein. Reaction R12424 (Las), as in step 2 of module M00883.

Further reactions
* [Dihydrolipoyllysine-residue acetyltransferase] S-acetyldihydrolipoyllysine => Acetyl-CoA + Enzyme N6-(dihydrolipoyl)lysine. Acetyl-CoA + Enzyme N6-(dihydrolipoyl)lysine <=> CoA + [Dihydrolipoyllysine-residue acetyltransferase] S-acetyldihydrolipoyllysine (R02569, EC 2.3.1.12). Catalysed by pyruvate dehydrogenase E2 component (dihydrolipoyllysine-residue acetyltransferase): 108773533.
* Enzyme N6-(dihydrolipoyl)lysine <=> Enzyme N6-(lipoyl)lysine. Enzyme N6-(dihydrolipoyl)lysine + NAD+ <=> Enzyme N6-(lipoyl)lysine + NADH + H+ (R07618, EC 1.8.1.4). Catalysed by dihydrolipoyl dehydrogenase: 108773589.
* Links Enzyme N6-(dihydrolipoyl)lysine + 2-Methylpropanoyl-CoA and [Dihydrolipoyllysine-residue (2-methylpropanoyl)transferase] S-(2-methylpropanoyl)dihydrolipoyllysine. 2-Methylpropanoyl-CoA + Enzyme N6-(dihydrolipoyl)lysine <=> CoA + [Dihydrolipoyllysine-residue (2-methylpropanoyl)transferase] S-(2-methylpropanoyl)dihydrolipoyllysine (R02662, EC 2.3.1.168). Catalysed by 2-oxoisovalerate dehydrogenase E2 component (dihydrolipoyl transacylase): Dbct (108771921).
* Links Enzyme N6-(dihydrolipoyl)lysine + (S)-2-Methylbutanoyl-CoA and [Dihydrolipoyllysine-residue (2-methylpropanoyl)transferase] S-(2-methylbutanoyl)dihydrolipoyllysine. (S)-2-Methylbutanoyl-CoA + Enzyme N6-(dihydrolipoyl)lysine <=> CoA + [Dihydrolipoyllysine-residue (2-methylpropanoyl)transferase] S-(2-methylbutanoyl)dihydrolipoyllysine (R03174, EC 2.3.1.168). Catalysed by 2-oxoisovalerate dehydrogenase E2 component (dihydrolipoyl transacylase): Dbct.
* Links Enzyme N6-(dihydrolipoyl)lysine + 3-Methylbutanoyl-CoA and [Dihydrolipoyllysine-residue (2-methylpropanoyl)transferase] S-(3-methylbutanoyl)dihydrolipoyllysine. 3-Methylbutanoyl-CoA + Enzyme N6-(dihydrolipoyl)lysine <=> CoA + [Dihydrolipoyllysine-residue (2-methylpropanoyl)transferase] S-(3-methylbutanoyl)dihydrolipoyllysine (R04097, EC 2.3.1.168). Catalysed by 2-oxoisovalerate dehydrogenase E2 component (dihydrolipoyl transacylase): Dbct.
* Links Thiamin diphosphate + 3-Methyl-2-oxobutanoic acid and 2-Methyl-1-hydroxypropyl-ThPP. 3-Methyl-2-oxobutanoic acid + Thiamin diphosphate <=> 2-Methyl-1-hydroxypropyl-ThPP + CO2 (R07599, EC 1.2.4.4). Catalysed by 2-oxoisovalerate dehydrogenase E1 component subunit alpha: BckdhA (108774813); 2-oxoisovalerate dehydrogenase E1 component subunit beta: BckdhB (108780595).
* Links 2-Methyl-1-hydroxypropyl-ThPP + Enzyme N6-(lipoyl)lysine and Thiamin diphosphate + [Dihydrolipoyllysine-residue (2-methylpropanoyl)transferase] S-(2-methylpropanoyl)dihydrolipoyllysine. 2-Methyl-1-hydroxypropyl-ThPP + Enzyme N6-(lipoyl)lysine <=> [Dihydrolipoyllysine-residue (2-methylpropanoyl)transferase] S-(2-methylpropanoyl)dihydrolipoyllysine + Thiamin diphosphate (R07600, EC 1.2.4.4). Catalysed by 2-oxoisovalerate dehydrogenase E1 component subunit alpha: BckdhA; 2-oxoisovalerate dehydrogenase E1 component subunit beta: BckdhB.
* Links Thiamin diphosphate + 4-Methyl-2-oxopentanoate and 3-Methyl-1-hydroxybutyl-ThPP. 4-Methyl-2-oxopentanoate + Thiamin diphosphate <=> 3-Methyl-1-hydroxybutyl-ThPP + CO2 (R07601, EC 1.2.4.4). Catalysed by 2-oxoisovalerate dehydrogenase E1 component subunit alpha: BckdhA; 2-oxoisovalerate dehydrogenase E1 component subunit beta: BckdhB.
* Links 3-Methyl-1-hydroxybutyl-ThPP + Enzyme N6-(lipoyl)lysine and Thiamin diphosphate + [Dihydrolipoyllysine-residue (2-methylpropanoyl)transferase] S-(3-methylbutanoyl)dihydrolipoyllysine. 3-Methyl-1-hydroxybutyl-ThPP + Enzyme N6-(lipoyl)lysine <=> [Dihydrolipoyllysine-residue (2-methylpropanoyl)transferase] S-(3-methylbutanoyl)dihydrolipoyllysine + Thiamin diphosphate (R07602, EC 1.2.4.4). Catalysed by 2-oxoisovalerate dehydrogenase E1 component subunit alpha: BckdhA; 2-oxoisovalerate dehydrogenase E1 component subunit beta: BckdhB.
* Links Thiamin diphosphate + (S)-3-Methyl-2-oxopentanoic acid and 2-Methyl-1-hydroxybutyl-ThPP. (S)-3-Methyl-2-oxopentanoic acid + Thiamin diphosphate <=> 2-Methyl-1-hydroxybutyl-ThPP + CO2 (R07603, EC 1.2.4.4). Catalysed by 2-oxoisovalerate dehydrogenase E1 component subunit alpha: BckdhA; 2-oxoisovalerate dehydrogenase E1 component subunit beta: BckdhB.
* Links 2-Methyl-1-hydroxybutyl-ThPP + Enzyme N6-(lipoyl)lysine and Thiamin diphosphate + [Dihydrolipoyllysine-residue (2-methylpropanoyl)transferase] S-(2-methylbutanoyl)dihydrolipoyllysine. 2-Methyl-1-hydroxybutyl-ThPP + Enzyme N6-(lipoyl)lysine <=> [Dihydrolipoyllysine-residue (2-methylpropanoyl)transferase] S-(2-methylbutanoyl)dihydrolipoyllysine + Thiamin diphosphate (R07604, EC 1.2.4.4). Catalysed by 2-oxoisovalerate dehydrogenase E1 component subunit alpha: BckdhA; 2-oxoisovalerate dehydrogenase E1 component subunit beta: BckdhB.
* Thiamin diphosphate + 2-Oxoadipate => 4-Carboxy-1-hydroxybutyryl-ThPP. 2-Oxoadipate + Thiamin diphosphate <=> 4-Carboxy-1-hydroxybutyryl-ThPP + CO2 (R13166, EC 1.2.4.-). Catalysed by 2-oxoadipate dehydrogenase E1 component: 108782193.
* 4-Carboxy-1-hydroxybutyryl-ThPP + Enzyme N6-(lipoyl)lysine <=> [Dihydrolipoyllysine-residue succinyltransferase] S-glutaryldihydrolipoyllysine + Thiamin diphosphate (R13167, EC 1.2.4.-). Catalysed by 2-oxoadipate dehydrogenase E1 component: 108782193.
* [Dihydrolipoyllysine-residue succinyltransferase] S-glutaryldihydrolipoyllysine => Enzyme N6-(dihydrolipoyl)lysine + Glutaryl-CoA. Glutaryl-CoA + Enzyme N6-(dihydrolipoyl)lysine <=> CoA + [Dihydrolipoyllysine-residue succinyltransferase] S-glutaryldihydrolipoyllysine (R02571, EC 2.3.1.61). Catalysed by 2-oxoglutarate dehydrogenase E2 component (dihydrolipoamide succinyltransferase): 108773417.
* [Dihydrolipoyllysine-residue succinyltransferase] S-succinyldihydrolipoyllysine => Succinyl-CoA + Enzyme N6-(dihydrolipoyl)lysine. Succinyl-CoA + Enzyme N6-(dihydrolipoyl)lysine <=> CoA + [Dihydrolipoyllysine-residue succinyltransferase] S-succinyldihydrolipoyllysine (R02570, EC 2.3.1.61). Catalysed by 2-oxoglutarate dehydrogenase E2 component (dihydrolipoamide succinyltransferase): 108773417.
* Lipoyl-AMP => Enzyme N6-(lipoyl)lysine. Lipoyl-AMP + Lipoyl-carrier protein E2 <=> Enzyme N6-(lipoyl)lysine + AMP (R12450). Catalysed by lipoyltransferase 1: Lipt1.

Modules complete in this genome
* Glycine cleavage system (M00621)
* Lipoic acid biosynthesis, eukaryotes, octanoyl-ACP => dihydrolipoyl-H (M00882)
* Lipoic acid biosynthesis, animals and bacteria, octanoyl-ACP => dihydrolipoyl-H => dihydrolipoyl-E2 (M00883)
